UDP-N-acetyl-alpha-D-glucosamine biosynthesis in Streptomyces griseoluteus

Class: Nucleotide-sugar biosynthesis. Proteins placed by automatic annotation (unreviewed entries).

Sub-pathway: UDP-N-acetyl-alpha-D-glucosamine from N-acetyl-alpha-D-glucosamine 1-phosphate
Step 1 of 1: UDP-N-acetylglucosamine diphosphorylase (EC 2.7.7.23); glucosamine-1-phosphate N-acetyltransferase (EC 2.3.1.157). Genes: glmU (E5082_15200, A0A4Z1DL60)
  N-acetyl-alpha-D-glucosamine 1-phosphate + UTP + H(+) = UDP-N-acetyl-alpha-D-glucosamine + diphosphate [RHEA:13509]
  alpha-D-glucosamine 1-phosphate + acetyl-CoA = N-acetyl-alpha-D-glucosamine 1-phosphate + CoA + H(+) [RHEA:13725]
